MapMan bin: Cytoskeleton organisation > microfilament network > myosin microfilament-based motor protein activities > myosin adaptor protein (MadA)
Species: Beta vulgaris
Database: MapMan bin assignment (PLAZA 5.0)
Identifier: 20.2.4.4
Parent bin: Cytoskeleton organisation > microfilament network > myosin microfilament-based motor protein activities

Genes assigned to this bin (3):
- EL10Ac2g04888
- EL10Ac7g16113
- EL10Ac7g17141
